tetrahydrofolate biosynthesis I

Organism: Elaeis guineensis
Source: OilpalmCyc enzyme list, placed on PMN pathways by enzyme name (computationally predicted pathway/genome database)

Identifier: PWY-6614
Synonyms: folic acid biosynthesis I; folate biosynthesis I; THF biosynthesis I
Pathway class: Folate Biosynthesis
Linked pathways: 5,6,7,8-tetrahydrofolate -> folate polyglutamylation; (7,8-dihydropterin-6-yl)methyl diphosphate -> 6-hydroxymethyl-dihydropterin diphosphate biosynthesis I; 4-aminobenzoate -> 4-aminobenzoate biosynthesis; a tetrahydrofolate -> folate polyglutamylation
Evidence in the reference record: experimental

Summary (from the reference record of this pathway):
General Background Tetrahydrofolate (vitamin B9) and its derivatives, commonly termed folates, are essential cofactors that facilitate the transfer of one-carbon units from donor molecules into important biosynthetic pathways leading to methionine, purine, and pyrimidine biosynthesis. Folates also mediate the interconversion of serine and glycine, play a role in histidine catabolism [PMID 11001804], and in plants are also involved in photorespiration, amino acid metabolism and chloroplastic protein biosynthesis [PMID 11960743] [PMID 12644692]. Folates are abundant in green leaves, and folic acid was initially isolated from a large amount (four tons) of spinach leaves. The name folate is derived from the Latin folium (leaf) [PMID 3067148]. Folates are modified by the addition of glutamate moieties conjugated one to another via a series of γ-glutamyl links to form an oligo-γ-glutamyl tail. The polyglutamylated forms are usually preferred by the enzymes that use folates since the turnover rate of those compounds is markedly increased [PMID 9190084]. In addition, in eukaryotic cells the glutamylated forms of folate facilitate the retention of the vitamin within the cell and its subcellular compartments [PMID 1916088]. The product of this pathway, tetrahydropteroyl mono-L-glutamate (tetrahydropteroylmonoglutamate, H4PteGlu1, THF), is merely the parent structure of this large family of coenzymes. Members of the family differ in the oxidation state of the pteridine ring, the character of the one-carbon substituent at the N5 and N10 positions (see folate transformations I), and the number of conjugated glutamate residues (see folate polyglutamylation). About This Pathway This pathway for the de novo biosynthesis of folates is found in bacteria, fungi, and plants. Folates are tripartite molecules and are made up of a pterin, 4-aminobenzoate and L-glutamate moieties. The first two are synthesized from GTP and chorismate, respectively (see pathway 6-hydroxymethyl-dihydropterin diphosphate biosynthesis I for the biosynthesis of the former). The consecutive action of the FolK, FolP, FolC, and FolA enzymes finally produces the final product, tetrahydropteroyl mono-L-glutamate [PMID 12039964]. In plants the pterin moiety is formed from GTP in the cytosol, which couples to pABA (synthesized in plastids) in mitochondria followed by subsequent glutamylation and reduction steps which may take place in cytosol, mitochondria and plastids [PMID 11960743, 11752472]. The recent discovery that folylpolyglutamate synthases are present in cytosol, mitochondria and plastids with each of them encoded by a different gene in Arabidopsis thaliana [PMID 11752472] points to the fact that at least parts of the pathway can be carried out independently in those compartments. In addition to the de novo pathway, many organisms also possess salvage pathways that are used to re-synthesize tetrahydrofolate from breakdown products of folates in the cell, such as 5 or 10-formyl-tetrahydrofolate. About Folates In Animals While plants and many microorganisms can synthesize folate coenzymes by the de novo synthesis pathway, vertebrates are absolutely dependent on nutritional sources, making folate a vitamin. Food folates exist mainly as N5-methyl-tetrahydropteroyl mono-L-glutamate (5-methyl-H4PteGlun) and 10-formyl-tetrahydrofolate mono-L-glutamate (formyl-H4PteGlun) [PMID 405403]. Polyglutamyl folates are hydrolyzed to folylmonoglutamates by γ-glutamyl hydrolase, and metabolized within the enterocyte into 5-methyl-H4PteGlu1. This monoglutamyl folate coenzyme is the plasma form of the vitamin [PMID 13906633, 2736319], and is transported to peripheral tissues where it is demethylated by the vitamin B12-dependent folylpolyglutamate γ-glutamyl hydrolase to monoglutamyl tetrahydrofolate (H4PteGlu1). Insufficient supply of the vitamin in vertebrates leads to anemia in adults, and has been shown to cause neural tube malformation in human embryos [PMID 11744531]. In addition, folate defficiency has been linked to a number of other birth defects, several types of cancer, dementia, affective disorders, Down's syndrom, and serious conditions affecting pregnancy outcome (for a review, see [PMID 11001804]).

Reactions in order:
1. (7,8-dihydropterin-6-yl)methyl diphosphate + 4-aminobenzoate => 7,8-dihydropteroate + diphosphate (EC 2.5.1.15; H2PTEROATESYNTH-RXN)
   enzyme: dihydropteroate synthase, encoded by p5.00_sc00095_p0018
2. L-glutamate + 7,8-dihydropteroate + ATP => H+ + 7,8-dihydrofolate monoglutamate + phosphate + ADP (EC 6.3.2.12; DIHYDROFOLATESYNTH-RXN)
   enzyme: dihydrofolate synthetase, encoded by p5.00_sc00001_p0333
3. a 7,8-dihydrofolate + NADPH + H+ => a tetrahydrofolate + NADP+ (EC 1.5.1.3; DIHYDROFOLATEREDUCT-RXN)
   enzyme: dihydrofolate reductase, encoded by p5.00_sc00127_p0043, p5.00_sc00031_p0058, p5.00_sc01284_p0001

Genes (5): p5.00_sc00095_p0018, p5.00_sc00001_p0333, p5.00_sc00127_p0043, p5.00_sc00031_p0058, p5.00_sc01284_p0001
